Chondroitin / heparan sulfate biosynthesis in Homo sapiens
Subsystem of HepG2 (ecModels, cell_lines), a genome-scale metabolic model of Homo sapiens. It holds 38 reactions and 25 genes.

reaction | equation | compartment | EC | gene rule | PMID
HMR_7200 | [protein]-L-serine + UDP-xylose => UDP + Xyl-L-Ser-[protein] | endoplasmic reticulum | 2.4.2.26 | XYLT2 | -
HMR_7202 | UDP-galactose + Xyl-L-Ser-[protein] => Gal-Xyl-L-Ser-[protein] + UDP | Golgi apparatus | 2.4.1.133 | B4GALT7 | -
HMR_7203 | Gal-Xyl-L-Ser-[protein] + UDP-galactose => Gal2-Xyl-L-Ser-[protein] + UDP | Golgi apparatus | 2.4.1.134 | B3GALT6 | -
HMR_7205 | Gal2-Xyl-L-Ser-[protein] + UDP-glucuronate => 3-beta-D-glucuronosyl-3-beta-D-galactosyl-4-beta-D-galactosyl-O-beta-D-xylosylprotein + UDP | Golgi apparatus | 2.4.1.135 | B3GAT3 | -
HMR_7206 | 3-beta-D-glucuronosyl-3-beta-D-galactosyl-4-beta-D-galactosyl-O-beta-D-xylosylprotein + UDP-N-acetyl-D-galactosamine => chondroitin sulfate precursor (GalNAc-GlcA-(Gal)2-Xyl-L-Ser (protein)) + UDP | Golgi apparatus | 2.4.1.174 | CSGALNACT1 or CSGALNACT2 | -
HMR_7491 | chondroitin sulfate precursor (GalNAc-GlcA-(Gal)2-Xyl-L-Ser (protein)) + 2 PAPS => chondroitin sulfate A (GalNAc4S-GlcA), B (IdoA2S-GalNAc4S), and E (GalNAc4,6diS-GlcA), precursor 1 + 2 PAP | Golgi apparatus | 2.8.2.5, 2.8.2.35 | CHST12 or CHST14 or CHST13 | -
HMR_7492 | chondroitin sulfate A (GalNAc4S-GlcA), B (IdoA2S-GalNAc4S), and E (GalNAc4,6diS-GlcA), precursor 1 + 2 PAPS => chondroitin sulfate E (GalNAc4,6diS-GlcA), precursor 2 + 2 PAP | Golgi apparatus | 2.8.2.17 | CHST7 | -
HMR_7493 | chondroitin sulfate E (GalNAc4,6diS-GlcA), precursor 2 + UDP-glucuronate => chondroitin sulfate E (GalNAc4,6diS-GlcA), precursor 3 + UDP | Golgi apparatus | 2.4.1.175, 2.4.1.226 | CHPF2 or CHPF or CHSY1 | -
HMR_7494 | chondroitin sulfate E (GalNAc4,6diS-GlcA), precursor 3 + UDP-N-acetylglucosamine => chondroitin sulfate E (GalNAc4,6diS-GlcA), precursor 4 + UDP | Golgi apparatus | 2.4.1.226 | CHPF or CHSY1 or CSGALNACT1 or CSGALNACT2 | -
HMR_7551 | chondroitin sulfate E (GalNAc4,6diS-GlcA), precursor 4 + PAPS => chondroitin sulfate E (GalNAc4,6diS-GlcA), precursor 5a + PAP | Golgi apparatus | - | CHST12 or CHST14 or CHST13 | -
HMR_7553 | chondroitin sulfate E (GalNAc4,6diS-GlcA), precursor 5a + PAPS => chondroitin sulfate E (GalNAc4,6diS-GlcA) proteoglycan + PAP | Golgi apparatus | 2.8.2.17 | CHST7 | -
HMR_7552 | chondroitin sulfate E (GalNAc4,6diS-GlcA), precursor 4 + PAPS => chondroitin sulfate E (GalNAc4,6diS-GlcA), precursor 5b + PAP | Golgi apparatus | 2.8.2.17, 2.8.2.33 | CHST3 or CHST7 or CHST15 | -
HMR_7495 | chondroitin sulfate A (GalNAc4S-GlcA), B (IdoA2S-GalNAc4S), and E (GalNAc4,6diS-GlcA), precursor 1 + UDP-glucuronate => chondroitin sulfate A (GalNAc4S-GlcA) and B (IdoA2S-GalNAc4S), precursor 2 + UDP | Golgi apparatus | 2.4.1.175, 2.4.1.226 | CHPF2 or CHPF or CHSY1 | -
HMR_7496 | chondroitin sulfate A (GalNAc4S-GlcA) and B (IdoA2S-GalNAc4S), precursor 2 + UDP-N-acetylglucosamine => chondroitin sulfate A (GalNAc4S-GlcA) and B (IdoA2S-GalNAc4S), precursor 3 + UDP | Golgi apparatus | 2.4.1.226 | CHPF or CHSY1 or CSGALNACT1 or CSGALNACT2 | -
HMR_7497 | chondroitin sulfate A (GalNAc4S-GlcA) and B (IdoA2S-GalNAc4S), precursor 3 => chondroitin sulfate B (IdoA2S-GalNAc4S), precursor 4 | Golgi apparatus | - | - | -
HMR_7509 | chondroitin sulfate B (IdoA2S-GalNAc4S), precursor 4 + PAPS => chondroitin sulfate B (IdoA2S-GalNAc4s), precursor 5 + PAP | Golgi apparatus | 2.8.2.5, 2.8.2.35 | CHST12 or CHST14 or CHST13 | -
HMR_7498 | chondroitin sulfate A (GalNAc4S-GlcA) and B (IdoA2S-GalNAc4S), precursor 3 + PAPS => chondroitin sulfate A (GalNAc4S-GlcA) proteoglycan + PAP | Golgi apparatus | - | CHST12 or CHST14 or CHST13 | -
HMR_7519 | chondroitin sulfate precursor (GalNAc-GlcA-(Gal)2-Xyl-L-Ser (protein)) + 2 PAPS => chondroitin sulfate C (GalNAc6S-GlcA) and D (GlcNAc6S-GlcA2S), precursor 1 + 2 PAP | Golgi apparatus | 2.8.2.17, 2.8.2.33 | CHST3 or CHST7 or CHST15 | -
HMR_7520 | chondroitin sulfate C (GalNAc6S-GlcA) and D (GlcNAc6S-GlcA2S), precursor 1 + UDP-glucuronate => chondroitin sulfate C (GalNAc6S-GlcA), precursor 2 + UDP | Golgi apparatus | 2.4.1.175, 2.4.1.226 | CHPF2 or CHPF or CHSY1 | -
HMR_7521 | chondroitin sulfate C (GalNAc6S-GlcA), precursor 2 + UDP-N-acetylglucosamine => chondroitin sulfate C (GalNAc6S-GlcA), precursor 3 + UDP | Golgi apparatus | 2.4.1.226 | CHPF or CHSY1 or CSGALNACT1 or CSGALNACT2 | -
HMR_7522 | chondroitin sulfate C (GalNAc6S-GlcA), precursor 3 + PAPS => chondroitin sulfate C (GalNAc6S-GlcA) proteoglycan + PAP | Golgi apparatus | 2.8.2.17, 2.8.2.33 | CHST3 or CHST7 or CHST15 | -
HMR_7534 | chondroitin sulfate C (GalNAc6S-GlcA) and D (GlcNAc6S-GlcA2S), precursor 1 + PAPS => chondroitin sulfate D (GlcNAc6S-GlcA2S) precursor 2 + PAP | Golgi apparatus | 2.8.2.- | UST | -
HMR_7535 | chondroitin sulfate D (GlcNAc6S-GlcA2S) precursor 2 + UDP-glucuronate => chondroitin sulfate D (GlcNAc6S-GlcA2S), precursor 3 + UDP | Golgi apparatus | 2.4.1.175, 2.4.1.226 | CHPF2 or CHPF or CHSY1 | -
HMR_7536 | chondroitin sulfate D (GlcNAc6S-GlcA2S), precursor 3 + UDP-N-acetylglucosamine => chondroitin sulfate D (GlcNAc6S-GlcA2S), precursor 4 + UDP | Golgi apparatus | 2.4.1.226 | CHPF or CHSY1 or CSGALNACT1 or CSGALNACT2 | -
HMR_7537 | chondroitin sulfate D (GlcNAc6S-GlcA2S), precursor 4 + PAPS => chondroitin sulfate D (GlcNAc6S-GlcA2S), precursor 5 + PAP | Golgi apparatus | 2.8.2.17, 2.8.2.33 | CHST3 or CHST7 or CHST15 | -
HMR_7207 | 3-beta-D-glucuronosyl-3-beta-D-galactosyl-4-beta-D-galactosyl-O-beta-D-xylosylprotein + UDP-N-acetylglucosamine => heparan sulfate, precursor 1 + UDP | Golgi apparatus | 2.4.1.223 | EXTL3 or EXTL2 | -
HMR_7208 | heparan sulfate, precursor 1 + UDP-glucuronate => heparan sulfate, precursor 2 + UDP | Golgi apparatus | 2.4.1.224, 2.4.1.225 | EXT2 or EXT1 | -
HMR_7209 | heparan sulfate, precursor 2 + UDP-N-acetylglucosamine => heparan sulfate, precursor 3 + UDP | Golgi apparatus | 2.4.1.223, 2.4.1.224, 2.4.1.225 | EXTL3 or EXT2 or EXT1 | -
HMR_7210 | heparan sulfate, precursor 3 + UDP-glucuronate => heparan sulfate, precursor 4 + UDP | Golgi apparatus | 2.4.1.224, 2.4.1.225 | EXT2 or EXT1 | -
HMR_7211 | heparan sulfate, precursor 4 + UDP-N-acetylglucosamine => heparan sulfate, precursor 5 + UDP | Golgi apparatus | 2.4.1.223, 2.4.1.224, 2.4.1.225 | EXTL3 or EXT2 or EXT1 | -
HMR_7212 | heparan sulfate, precursor 5 + UDP-glucuronate => heparan sulfate, precursor 6 + UDP | Golgi apparatus | 2.4.1.224, 2.4.1.225 | EXT2 or EXT1 | -
HMR_7213 | heparan sulfate, precursor 6 + UDP-N-acetylglucosamine => heparan sulfate, precursor 7 + UDP | Golgi apparatus | 2.4.1.223, 2.4.1.224, 2.4.1.225 | EXTL3 or EXT2 or EXT1 | -
HMR_7214 | heparan sulfate, precursor 7 + UDP-glucuronate => heparan sulfate, precursor 8 + UDP | Golgi apparatus | 2.4.1.224, 2.4.1.225 | EXT2 or EXT1 | -
HMR_7215 | heparan sulfate, precursor 8 + UDP-N-acetylglucosamine => heparan sulfate, precursor 9 + UDP | Golgi apparatus | 2.4.1.223, 2.4.1.224, 2.4.1.225 | EXTL3 or EXT2 or EXT1 | -
HMR_7216 | 4 H2O + heparan sulfate, precursor 9 + 4 PAPS => 4 acetate + heparan sulfate, precursor 10 + 4 PAP | Golgi apparatus | 2.8.2.8 | NDST1 or NDST2 | -
HMR_7217 | heparan sulfate, precursor 10 => heparan sulfate, precursor 11 | Golgi apparatus | 5.1.3.17 | GLCE | -
HMR_7218 | heparan sulfate, precursor 11 + 2 PAPS => heparan sulfate, precursor 12 + 2 PAP | Golgi apparatus | 2.8.2.- | HS2ST1 | -
HMR_7219 | heparan sulfate, precursor 12 + 3 PAPS => heparan sulfate, precursor 13 + 3 PAP | Golgi apparatus | 2.8.2.- | HS6ST1 | -

Genes: XYLT2, B4GALT7, B3GALT6, B3GAT3, CSGALNACT1, CSGALNACT2, EXTL3, EXTL2, EXT2, EXT1, NDST1, NDST2, GLCE, HS2ST1, HS6ST1, CHST12, CHST14, CHST13, CHST7, CHPF2, CHPF, CHSY1, CHST3, CHST15, UST